Fatty acid degradation - Billgrantia diversa
KEGG pathway hamc00071
Organism: Billgrantia diversa (Prokaryotes > Bacteria > other Gammaproteobacteria > Billgrantia)
The steps and any description are KEGG's general ones. This genome's genes are matched to them by orthology.
Class: Metabolism > Lipid metabolism

beta-Oxidation (module M00087, complete in this genome):
(1) Palmitoyl-CoA => trans-Hexadec-2-enoyl-CoA. Palmitoyl-CoA + FAD <=> trans-Hexadec-2-enoyl-CoA + FADH2 (R01279, EC 1.3.8.7, 1.3.8.8, 1.3.99.-). Catalysed by acyl-CoA dehydrogenase: HNO52_15050; long-chain-acyl-CoA dehydrogenase: HNO52_01280; acyl-CoA dehydrogenase: HNO52_13725.
(2) trans-Hexadec-2-enoyl-CoA <=> (S)-3-Hydroxyhexadecanoyl-CoA. (S)-3-Hydroxyhexadecanoyl-CoA <=> trans-Hexadec-2-enoyl-CoA + H2O (R04738, EC 4.2.1.17). Catalysed by enoyl-CoA hydratase: HNO52_03755; 3-hydroxyacyl-CoA dehydrogenase / enoyl-CoA hydratase / 3-hydroxybutyryl-CoA epimerase / enoyl-CoA isomerase: fadB (HNO52_14150).
(3) (S)-3-Hydroxyhexadecanoyl-CoA <=> 3-Oxopalmitoyl-CoA. (S)-3-Hydroxyhexadecanoyl-CoA + NAD+ <=> 3-Oxopalmitoyl-CoA + NADH + H+ (R04737, EC 1.1.1.35). Catalysed by 3-hydroxyacyl-CoA dehydrogenase / enoyl-CoA hydratase / 3-hydroxybutyryl-CoA epimerase / enoyl-CoA isomerase: fadB; 3-hydroxyacyl-CoA dehydrogenase: HNO52_10060.
(4) 3-Oxopalmitoyl-CoA <=> Tetradecanoyl-CoA + Acetyl-CoA. Tetradecanoyl-CoA + Acetyl-CoA <=> CoA + 3-Oxopalmitoyl-CoA (R03991, EC 2.3.1.16). Catalysed by acetyl-CoA acyltransferase: HNO52_07410, fadA (HNO52_14145).
(5) Tetradecanoyl-CoA => trans-Tetradec-2-enoyl-CoA. Tetradecanoyl-CoA + FAD <=> trans-Tetradec-2-enoyl-CoA + FADH2 (R03990, EC 1.3.8.7, 1.3.8.8, 1.3.99.-). Catalysed by acyl-CoA dehydrogenase: HNO52_15050; long-chain-acyl-CoA dehydrogenase: HNO52_01280; acyl-CoA dehydrogenase: HNO52_13725.
(6) trans-Tetradec-2-enoyl-CoA <=> (S)-3-Hydroxytetradecanoyl-CoA. (S)-3-Hydroxytetradecanoyl-CoA <=> trans-Tetradec-2-enoyl-CoA + H2O (R04740, EC 4.2.1.17). Catalysed by enoyl-CoA hydratase: HNO52_03755; 3-hydroxyacyl-CoA dehydrogenase / enoyl-CoA hydratase / 3-hydroxybutyryl-CoA epimerase / enoyl-CoA isomerase: fadB.
(7) (S)-3-Hydroxytetradecanoyl-CoA <=> 3-Oxotetradecanoyl-CoA. (S)-3-Hydroxytetradecanoyl-CoA + NAD+ <=> 3-Oxotetradecanoyl-CoA + NADH (R04739, EC 1.1.1.35). Catalysed by 3-hydroxyacyl-CoA dehydrogenase / enoyl-CoA hydratase / 3-hydroxybutyryl-CoA epimerase / enoyl-CoA isomerase: fadB; 3-hydroxyacyl-CoA dehydrogenase: HNO52_10060.
(8) 3-Oxotetradecanoyl-CoA <=> Lauroyl-CoA + Acetyl-CoA. Lauroyl-CoA + Acetyl-CoA <=> CoA + 3-Oxotetradecanoyl-CoA (R03858, EC 2.3.1.16). Catalysed by acetyl-CoA acyltransferase: HNO52_07410, fadA.
(9) Lauroyl-CoA => 2-trans-Dodecenoyl-CoA. Lauroyl-CoA + FAD <=> 2-trans-Dodecenoyl-CoA + FADH2 (R03857, EC 1.3.8.7, 1.3.8.8, 1.3.99.-). Catalysed by acyl-CoA dehydrogenase: HNO52_15050; long-chain-acyl-CoA dehydrogenase: HNO52_01280; acyl-CoA dehydrogenase: HNO52_13725.
(10) 2-trans-Dodecenoyl-CoA <=> (S)-3-Hydroxydodecanoyl-CoA. (S)-3-Hydroxydodecanoyl-CoA <=> 2-trans-Dodecenoyl-CoA + H2O (R04170, EC 4.2.1.17). Catalysed by enoyl-CoA hydratase: HNO52_03755; 3-hydroxyacyl-CoA dehydrogenase / enoyl-CoA hydratase / 3-hydroxybutyryl-CoA epimerase / enoyl-CoA isomerase: fadB.
(11) (S)-3-Hydroxydodecanoyl-CoA <=> 3-Oxododecanoyl-CoA. (S)-3-Hydroxydodecanoyl-CoA + NAD+ <=> 3-Oxododecanoyl-CoA + NADH + H+ (R04741, EC 1.1.1.35). Catalysed by 3-hydroxyacyl-CoA dehydrogenase / enoyl-CoA hydratase / 3-hydroxybutyryl-CoA epimerase / enoyl-CoA isomerase: fadB; 3-hydroxyacyl-CoA dehydrogenase: HNO52_10060.
(12) 3-Oxododecanoyl-CoA <=> Decanoyl-CoA + Acetyl-CoA. Decanoyl-CoA + Acetyl-CoA <=> CoA + 3-Oxododecanoyl-CoA (R04742, EC 2.3.1.16). Catalysed by acetyl-CoA acyltransferase: HNO52_07410, fadA.
(13) Decanoyl-CoA => trans-Dec-2-enoyl-CoA. Decanoyl-CoA + FAD <=> trans-Dec-2-enoyl-CoA + FADH2 (R04754, EC 1.3.8.7, 1.3.8.8, 1.3.99.-). Catalysed by acyl-CoA dehydrogenase: HNO52_15050; long-chain-acyl-CoA dehydrogenase: HNO52_01280; acyl-CoA dehydrogenase: HNO52_13725.
(14) trans-Dec-2-enoyl-CoA <=> (S)-Hydroxydecanoyl-CoA. (S)-Hydroxydecanoyl-CoA <=> trans-Dec-2-enoyl-CoA + H2O (R04744, EC 4.2.1.17). Catalysed by enoyl-CoA hydratase: HNO52_03755; 3-hydroxyacyl-CoA dehydrogenase / enoyl-CoA hydratase / 3-hydroxybutyryl-CoA epimerase / enoyl-CoA isomerase: fadB.
(15) (S)-Hydroxydecanoyl-CoA <=> 3-Oxodecanoyl-CoA. (S)-Hydroxydecanoyl-CoA + NAD+ <=> 3-Oxodecanoyl-CoA + NADH + H+ (R04743, EC 1.1.1.35). Catalysed by 3-hydroxyacyl-CoA dehydrogenase: HNO52_10060.
(16) 3-Oxodecanoyl-CoA <=> Octanoyl-CoA + Acetyl-CoA. Octanoyl-CoA + Acetyl-CoA <=> CoA + 3-Oxodecanoyl-CoA (R03778, EC 2.3.1.16). Catalysed by acetyl-CoA acyltransferase: HNO52_07410, fadA.
(17) Octanoyl-CoA => trans-Oct-2-enoyl-CoA. Octanoyl-CoA + FAD <=> trans-Oct-2-enoyl-CoA + FADH2 (R03777, EC 1.3.8.7, 1.3.8.8, 1.3.99.-). Catalysed by acyl-CoA dehydrogenase: HNO52_15050; long-chain-acyl-CoA dehydrogenase: HNO52_01280; acyl-CoA dehydrogenase: HNO52_13725.
(18) trans-Oct-2-enoyl-CoA <=> (S)-3-Hydroxyoctanoyl-CoA. (S)-3-Hydroxyoctanoyl-CoA <=> trans-Oct-2-enoyl-CoA + H2O (R04746, EC 4.2.1.17). Catalysed by enoyl-CoA hydratase: HNO52_03755; 3-hydroxyacyl-CoA dehydrogenase / enoyl-CoA hydratase / 3-hydroxybutyryl-CoA epimerase / enoyl-CoA isomerase: fadB.
(19) (S)-3-Hydroxyoctanoyl-CoA <=> 3-Oxooctanoyl-CoA. (S)-3-Hydroxyoctanoyl-CoA + NAD+ <=> 3-Oxooctanoyl-CoA + NADH + H+ (R04745, EC 1.1.1.35). Catalysed by 3-hydroxyacyl-CoA dehydrogenase / enoyl-CoA hydratase / 3-hydroxybutyryl-CoA epimerase / enoyl-CoA isomerase: fadB; 3-hydroxyacyl-CoA dehydrogenase: HNO52_10060.
(20) 3-Oxooctanoyl-CoA <=> Hexanoyl-CoA + Acetyl-CoA. Hexanoyl-CoA + Acetyl-CoA <=> CoA + 3-Oxooctanoyl-CoA (R04747, EC 2.3.1.16). Catalysed by acetyl-CoA acyltransferase: HNO52_07410, fadA.
(21) Hexanoyl-CoA => trans-Hex-2-enoyl-CoA. Hexanoyl-CoA + FAD <=> trans-Hex-2-enoyl-CoA + FADH2 (R04751, EC 1.3.8.7, 1.3.8.8, 1.3.99.-). Catalysed by acyl-CoA dehydrogenase: HNO52_15050; long-chain-acyl-CoA dehydrogenase: HNO52_01280; acyl-CoA dehydrogenase: HNO52_13725.
(22) trans-Hex-2-enoyl-CoA <=> (S)-Hydroxyhexanoyl-CoA. (S)-Hydroxyhexanoyl-CoA <=> trans-Hex-2-enoyl-CoA + H2O (R04749, EC 4.2.1.17). Catalysed by enoyl-CoA hydratase: HNO52_03755; 3-hydroxyacyl-CoA dehydrogenase / enoyl-CoA hydratase / 3-hydroxybutyryl-CoA epimerase / enoyl-CoA isomerase: fadB.
(23) (S)-Hydroxyhexanoyl-CoA <=> 3-Oxohexanoyl-CoA. (S)-Hydroxyhexanoyl-CoA + NAD+ <=> 3-Oxohexanoyl-CoA + NADH + H+ (R04748, EC 1.1.1.35). Catalysed by 3-hydroxyacyl-CoA dehydrogenase / enoyl-CoA hydratase / 3-hydroxybutyryl-CoA epimerase / enoyl-CoA isomerase: fadB; 3-hydroxyacyl-CoA dehydrogenase: HNO52_10060.
(24) 3-Oxohexanoyl-CoA <=> Butanoyl-CoA + Acetyl-CoA. Acetyl-CoA + Butanoyl-CoA <=> CoA + 3-Oxohexanoyl-CoA (R01177, EC 2.3.1.16, 2.3.1.9). Catalysed by acetyl-CoA C-acetyltransferase: bktB (HNO52_01275), HNO52_07600, HNO52_07630, HNO52_19575; acetyl-CoA acyltransferase: HNO52_07410, fadA.
(25) Butanoyl-CoA => Crotonoyl-CoA. Butanoyl-CoA + FAD <=> FADH2 + Crotonoyl-CoA (R01175, EC 1.3.8.7, 1.3.99.-). Catalysed by acyl-CoA dehydrogenase: HNO52_15050; acyl-CoA dehydrogenase: HNO52_13725.
(26) Crotonoyl-CoA <=> (S)-3-Hydroxybutanoyl-CoA. (S)-3-Hydroxybutanoyl-CoA <=> Crotonoyl-CoA + H2O (R03026, EC 4.2.1.17). Catalysed by enoyl-CoA hydratase: HNO52_03755; 3-hydroxyacyl-CoA dehydrogenase / enoyl-CoA hydratase / 3-hydroxybutyryl-CoA epimerase / enoyl-CoA isomerase: fadB.
(27) (S)-3-Hydroxybutanoyl-CoA <=> Acetoacetyl-CoA. (S)-3-Hydroxybutanoyl-CoA + NAD+ <=> Acetoacetyl-CoA + NADH + H+ (R01975, EC 1.1.1.35). Catalysed by 3-hydroxyacyl-CoA dehydrogenase / enoyl-CoA hydratase / 3-hydroxybutyryl-CoA epimerase / enoyl-CoA isomerase: fadB; 3-hydroxyacyl-CoA dehydrogenase: HNO52_10060.
(28) Acetoacetyl-CoA <=> Acetyl-CoA. 2 Acetyl-CoA <=> CoA + Acetoacetyl-CoA (R00238, EC 2.3.1.16, 2.3.1.9). Catalysed by acetyl-CoA C-acetyltransferase: bktB, HNO52_07600, HNO52_07630, HNO52_19575; acetyl-CoA acyltransferase: HNO52_07410, fadA.

Further reactions:
* Hexadecanoic acid <=> Palmitoyl-CoA. ATP + Hexadecanoic acid + CoA <=> AMP + Palmitoyl-CoA + Diphosphate (R01280, EC 6.2.1.3). Catalysed by long-chain-fatty-acid---CoA ligase: HNO52_07505.
* (S)-3-Hydroxybutanoyl-CoA <=> (R)-3-Hydroxybutanoyl-CoA (R03276, EC 5.1.2.3). Catalysed by 3-hydroxyacyl-CoA dehydrogenase / enoyl-CoA hydratase / 3-hydroxybutyryl-CoA epimerase / enoyl-CoA isomerase: fadB.
* Glutaryl-CoA => Crotonoyl-CoA. Glutaryl-CoA + FAD <=> FADH2 + Crotonoyl-CoA + CO2 (R02487, EC 1.3.8.6). Catalysed by glutaryl-CoA dehydrogenase: HNO52_09400.
* cis,cis-3,6-Dodecadienoyl-CoA <=> trans,cis-Lauro-2,6-dienoyl-CoA (R04756, EC 5.3.3.8). Catalysed by 3-hydroxyacyl-CoA dehydrogenase / enoyl-CoA hydratase / 3-hydroxybutyryl-CoA epimerase / enoyl-CoA isomerase: fadB.
* Primary alcohol <=> Aldehyde. Primary alcohol + NAD+ <=> Aldehyde + NADH + H+ (R00623, EC 1.1.1.1). Catalysed by S-(hydroxymethyl)glutathione dehydrogenase / alcohol dehydrogenase: HNO52_04835; alcohol dehydrogenase, propanol-preferring: HNO52_13880.
* Aldehyde <=> Fatty acid. Aldehyde + NAD+ + H2O <=> Fatty acid + NADH + H+ (R00631, EC 1.2.1.3). Catalysed by aldehyde dehydrogenase (NAD+): HNO52_11115.
* Oxidized rubredoxin => Reduced rubredoxin. 2 Reduced rubredoxin + NAD+ + H+ <=> 2 Oxidized rubredoxin + NADH (R02000, EC 1.18.1.1). Catalysed by rubredoxin---NAD+ reductase: HNO52_20595.

Modules complete in this genome:
* beta-Oxidation, acyl-CoA synthesis (M00086)
* beta-Oxidation (M00087)
